Nitrate reduction (denitrification) in Aliishimia ponticola

Class: Nitrogen metabolism. Proteins placed by automatic annotation (unreviewed entries).

Sub-pathway: dinitrogen from nitrate
Step 2 of 4: nitrite reductase (NO-forming) (EC 1.7.2.1). Genes: nirK (E4Z66_19145, A0A4S4N733)
  nitric oxide + Fe(III)-[cytochrome c] + H2O = Fe(II)-[cytochrome c] + nitrite + 2 H(+) [RHEA:15233]
